Organism: Allosaccharopolyspora coralli. Proteins placed by automatic annotation (unreviewed entries).

Sub-pathway: D-ribose 5-phosphate from beta-D-ribopyranose
Step 2 of 2: ribokinase (EC 2.7.1.15). Genes: rbsK (GIY23_15520, A0A5Q3QBJ3), rbsK (GIY23_12265, A0A5Q3QH98)
  D-ribose + ATP = D-ribose 5-phosphate + ADP + H(+) [RHEA:13697]

Pathway: D-ribose degradation (carbohydrate metabolism) in Allosaccharopolyspora coralli.
